Ectoine biosynthesis in Aneurinibacillus migulanus

Class: Amine and polyamine biosynthesis. Proteins placed by automatic annotation (unreviewed entries).

Sub-pathway: L-ectoine from L-aspartate 4-semialdehyde
Step 1 of 3: diaminobutyrate--2-oxoglutarate transaminase (EC 2.6.1.76). Genes: AF333_27770 (A0A0D1Y5L9)
  L-2,4-diaminobutanoate + 2-oxoglutarate = L-aspartate 4-semialdehyde + L-glutamate [RHEA:11160]
